Methylamine degradation in Jannaschia seosinensis

Class: One-carbon metabolism. Proteins placed by automatic annotation (unreviewed entries).

Other members. Genes: JSE7799_00232 (A0A0M7B5Q9)
